Organism: Actinomadura rubrisoli. Proteins placed by automatic annotation (unreviewed entries).

Sub-pathway: (S)-malate from isocitrate
Step 2 of 2: malate synthase (EC 2.3.3.9). Genes: E1298_40040 (A0A4R5A7H1)
  glyoxylate + acetyl-CoA + H2O = (S)-malate + CoA + H(+) [RHEA:18181]

Pathway: glyoxylate cycle (carbohydrate metabolism) in Actinomadura rubrisoli.
